A KEGG organism pathway
Organism: Corynebacterium epidermidicanis (Prokaryotes > Bacteria > Actinomycetota > Corynebacterium)
Genes are placed on KEGG's reference pathway by orthology. The organism may not use every step.

Genes
- CEPID_05070: glycosyl trasferase [K02851; EC 2.7.8.33, 2.7.8.35]

This pathway is O-Antigen repeat unit biosynthesis - Corynebacterium epidermidicanis.
KEGG pathway cei00542
Class: Metabolism > Glycan biosynthesis and metabolism
